Nutrient uptake > metal homeostasis > copper > regulation > copper homeostasis regulator (SPL7)
Calamus simplicifolius, MapMan bin assignment (PLAZA 5.0)

Identifier: 25.4.3.1.1
Parent bin: Nutrient uptake > metal homeostasis > copper > regulation

Genes assigned to this bin (1):
- CALSI_Maker00003032
